Predicted complex MUCL1-SCGB1D1
Organism: Homo sapiens
Complex Portal accession: CPX-22624

Components:
- SCGB1D1 (Secretoglobin family 1D member 1, UniProt O95968)
- MUCL1 (Mucin-like protein 1, UniProt Q96DR8)

hu.MAP: huMAP3_08392.1
Evidence: machine learning method evidence used in automatic assertion (ECO:0008004)